Pyruvate oxidation in Silicimonas algicola KC90

Genome GCF_003970735.1 (Alphaproteobacteria); 4 of 10 orthologous groups present.

- AcoB, Pyruvate/2-oxoglutarate/acetoin dehydrogenase complex, dehydrogenase (E1) component, beta subunit (COG0022; EC 1.2.4.1): EF888_RS13210 (WP_109758151.1, 455 aa)
  N(6)-[(R)-lipoyl]-L-lysyl-[protein] + pyruvate + H(+) = N(6)-[(R)-S(8)-acetyldihydrolipoyl]-L-lysyl-[protein] + CO2
- AceF, Pyruvate/2-oxoglutarate dehydrogenase complex, dihydrolipoamide acyltransferase (E2) component (COG0508; EC 2.3.1.12): EF888_RS13210 (WP_109758151.1, 455 aa), EF888_RS13215 (WP_109758150.1, 446 aa), EF888_RS18605 (WP_109760932.1, 521 aa)
  N(6)-[(R)-dihydrolipoyl]-L-lysyl-[protein] + acetyl-CoA = N(6)-[(R)-S(8)-acetyldihydrolipoyl]-L-lysyl-[protein] + CoA
- PorG, Pyruvate:ferredoxin oxidoreductase or related 2-oxoacid:ferredoxin oxidoreductase, gamma subunit (COG1014; EC 1.2.7.1): EF888_RS04450 (WP_109757634.1, 494 aa), EF888_RS08980 (WP_109758676.1, 1131 aa)
  2 oxidized [2Fe-2S]-[ferredoxin] + pyruvate + CoA = 2 reduced [2Fe-2S]-[ferredoxin] + acetyl-CoA + CO2 + H(+)
- AcoA, TPP-dependent pyruvate or acetoin dehydrogenase subunit alpha (COG1071; EC 1.2.4.1): EF888_RS13205 (WP_109758152.1, 341 aa)
  N(6)-[(R)-lipoyl]-L-lysyl-[protein] + pyruvate + H(+) = N(6)-[(R)-S(8)-acetyldihydrolipoyl]-L-lysyl-[protein] + CO2
Not found in this genome: PorA (COG0674), PorB (COG1013), PorD (COG1144), PflD (COG1882), AceE (COG2609), PDC1 (COG3961)
